MapMan bin: Photosynthesis > photophosphorylation > cytochrome b6/f complex > assembly > assembly factor (DAC)
Species: Oropetium thomaeum
Database: MapMan bin assignment (PLAZA 5.0)
Identifier: 1.1.2.9.6
Parent bin: Photosynthesis > photophosphorylation > cytochrome b6/f complex > assembly

Genes assigned to this bin (1):
- Ot_Chr3_g18619
